EMBL GEMs Pseudarthrobacter chlorophenolicus A6: Murein Recycling
Organism: Pseudarthrobacter chlorophenolicus A6
7 reactions and 4 genes.
The model file names no subsystems; reactions are grouped by the subsystem or pathway that their identifiers have in BiGG, VMH, KEGG or MetaCyc, so a group may be only a fragment of its pathway.

1. Murein D,D-endopeptidase (murein4px4p) (periplasm) (MDDEP1pp)
   H2O + Two disacharide linked murein units, tetrapeptide corsslinked tetrapeptide (A2pm->D-ala) (middle of chain) => Two linked disacharide tetrapeptide murein units (uncrosslinked, middle of chain)  (periplasm)
   Genes: WP_015935534.1

2. Murein lytic transglycosylase (murein4p4p) (periplasm) (MLTGY1pp)
   Two linked disacharide tetrapeptide murein units (uncrosslinked, middle of chain) => 2 N-Acetyl-D-glucosamine(anhydrous)N-Acetylmuramyl-tetrapeptide  (periplasm)
   Genes: WP_043793880.1

3. N-Acetyl-D-glucosamine(anhydrous)N-Acetylmuramyl-tetrapeptide L,D-carboxypeptidase (periplasmic) (AGM4PCPpp)
   N-Acetyl-D-glucosamine(anhydrous)N-Acetylmuramyl-tetrapeptide + H2O => D-Alanine + N-Acetyl-D-glucosamine(anhydrous)N-Acetylmuramyl-tripeptide  (periplasm)

4. N-Acetyl-D-glucosamine(anhydrous)N-Acetylmuramyl-tripeptide amidase (periplasm) (AGM3PApp)
   N-Acetyl-D-glucosamine(anhydrous)N-Acetylmuramyl-tripeptide + H2O => L-alanine-D-glutamate-meso-2,6-diaminoheptanedioate + N-Acetyl-D-glucosamine(anhydrous)N-Acetylmuramic acid  (periplasm)

5. Murein D,D-endopeptidase (murein5px4p) (periplasm) (MDDEP3pp)
   H2O + Two disacharide linked murein units, pentapeptide crosslinked tetrapeptide (A2pm->D-ala) (middle of chain) => Two linked disacharide pentapeptide and tetrapeptide murein units (uncrosslinked, middle of chain)  (periplasm)
   Genes: WP_015935534.1

6. Murein L,D-endopeptidase (murein5px3p) (periplasm) (MLDEP2pp)
   H2O + Two disacharide linked murein units, pentapeptide corsslinked tripeptide (A2pm->A2pm) (middle of chain) => Two linked disacharide pentapeptide and tripeptide murein units (uncrosslinked, middle of chain)  (periplasm)
   Genes: WP_015936130.1 or WP_015936653.1

7. Murein lytic transglycosylase (murein4p3p) (periplasm) (MLTGY2pp)
   Two linked disacharide tetrapeptide and tripeptide murein units (uncrosslinked, middle of chain) => N-Acetyl-D-glucosamine(anhydrous)N-Acetylmuramyl-tripeptide + N-Acetyl-D-glucosamine(anhydrous)N-Acetylmuramyl-tetrapeptide  (periplasm)
   Genes: WP_043793880.1